Protein methylation

Organism: Danio rerio
Source: Reactome R-DRE-8876725; GO: post-translational protein modification (GO:0043687)

Inferred computationally, by protein orthology, from the curated human pathway; names of forms and residue numbers follow that pathway's proteins.

References, PMID: 25491103

Part of: Post-translational protein modification

Steps (the source gives no order):

Step 1. N6AMT2 transfers 3xCH3 from 3xAdoMet to EEF1A
Inputs: 3 SAM + eef1a1a
Outputs: 3 SAH + eef1a1a {N6,N6,N6-trimethyl-L-lysine at 79}
Location: cytosol
Enzyme or catalyst: eef1akmt1, protein-lysine N-methyltransferase activity (EC 2.1.1)
Where:
  SAM = S-adenosyl-L-methionine zwitterion
  SAH = S-adenosyl-L-homocysteine zwitterion
References, PMID: 26545399

Step 2. PRMT3 transfers 3xCH3 from 3xAdoMet to RPS2
Inputs: 2 SAM + RPS2(1-293)
Outputs: 2 SAH + Me2aR-RPS2
Location: cytosol
Enzyme or catalyst: PRMT3, protein-arginine N-methyltransferase activity (EC 2.1.1)
Where:
  Me2aR-RPS2: with asymmetric dimethyl-L-arginine
References, PMID: 9642256, 10899106, 15473865, 17439947

Step 3. ETFBKMT transfers 3xCH3 from 3xAdoMet to ETFB
Inputs: ETFB + 6 SAM
Outputs: 6 SAH + Me3K200,Me3K203-ETFB
Location: mitochondrial matrix
Enzyme or catalyst: etfbkmt, protein-lysine N-methyltransferase activity (EC 2.1.1)
Where:
  Me3K200,Me3K203-ETFB: with N6,N6,N6-trimethyl-L-lysine at 200, N6,N6,N6-trimethyl-L-lysine at 203
References, PMID: 15159392, 25023281, 25416781, 3593226

Step 4. METTL21A transfers 3xCH3 from 3xAdoMet to HSPA8
Inputs: 3 SAM + HSPA8
Outputs: Me3K561-HSPA8 (hspa8) + 3 SAH
Location: nucleoplasm
Enzyme or catalyst: mettl21a, protein-lysine N-methyltransferase activity (EC 2.1.1)
Where:
  Me3K561-HSPA8 (hspa8): with N6,N6,N6-trimethyl-L-lysine at 561
References, PMID: 23921388, 23349634

Step 5. METTL22 transfers 3xCH3 from 3xAdoMet to KIN
Inputs: 3 SAM + KIN
Outputs: Me3K135-KIN + 3 SAH
Location: nucleoplasm
Enzyme or catalyst: mettl22, protein-lysine N-methyltransferase activity (EC 2.1.1)
Where:
  Me3K135-KIN: with N6,N6,N6-trimethyl-L-lysine at 135
References, PMID: 23921388, 23349634

Step 6. METTL10 transfers 3xCH3 from 3xAdoMet to EEF1A1
Inputs: 3 SAM + eef1a1a
Outputs: 3 SAH + eef1a1a {N6,N6,N6-trimethyl-L-lysine at 318}
Location: cytosol
Enzyme or catalyst: eef1akmt2, protein-lysine N-methyltransferase activity (EC 2.1.1)
References, PMID: 25144183

Step 7. EEF2KMT transfers 3xCH3 from 3xAdoMet to EEF2
Inputs: Homologues of EEF2 + 3 SAM
Outputs: 3 SAH + Homologues of Me3K525-EEF2
Location: cytosol
Enzyme or catalyst: eef2kmt, protein-lysine N-methyltransferase activity (EC 2.1.1)
Where:
  Homologues of EEF2 = any of eef2l2 {dipthamide at 715}, eef2a.1 {dipthamide at 715}, eef2a.2 {dipthamide at 715}, eef2b {dipthamide at 715}
  Homologues of Me3K525-EEF2 = any of Me3K525-EEF2 (eef2l2), eef2a.1 {dipthamide at 715, N6,N6,N6-trimethyl-L-lysine at 525}, eef2a.2 {dipthamide at 715, N6,N6,N6-trimethyl-L-lysine at 525}, Me3K525-EEF2 (eef2b)
  Me3K525-EEF2 (eef2l2): with dipthamide at 715, N6,N6,N6-trimethyl-L-lysine at 525
  Me3K525-EEF2 (eef2b): with dipthamide at 715, N6,N6,N6-trimethyl-L-lysine at 525
References, PMID: 25231979

Step 8. VCPKMT (METTL21D) transfers 3xCH3 from 3xAdoMet to VCP
Inputs: 3 SAM + VCP
Outputs: Me3K315-VCP (vcp) + 3 SAH
Location: cytosol
Enzyme or catalyst: VCPKMT, protein-lysine N-methyltransferase activity (EC 2.1.1)
Where:
  Me3K315-VCP (vcp): with N6,N6,N6-trimethyl-L-lysine at 315
References, PMID: 22948820, 23349634, 16118227

Participating genes (18): eef1a1a, eef1akmt1, eef1akmt2, eef2a.1, eef2a.2, eef2b, eef2kmt, eef2l2, etfb, etfbkmt, hspa8, kin, mettl21a, mettl22, prmt3, rps2, vcp, vcpkmt